Organism: Prunus persica

Inferred computationally, by protein orthology, from the curated rice pathway; names of forms and residue numbers follow that pathway's proteins.

Steps, following the curated links (steps without a link are placed after those that make their inputs):

Reaction 1: aspartate kinase
Reaction: L-Asp + ATP => L-aspartyl-4-phosphate + ADP
Location: cytosol
Catalysed by: aspartate kinase, aspartate kinase activity (EC 2.7.2.4)
Where:
  L-Asp = L-aspartate(1-)
  L-aspartyl-4-phosphate = 4-phospho-L-aspartic acid
  aspartate kinase = any of Homologues of aspartokinase (LOC_OS03G63330.1), Homologues of bifunctional aspartokinase/homoserine dehydrogenase (LOC_OS08G25390.1)
  Homologues of aspartokinase (LOC_OS03G63330.1) = any of LOC18792572, LOC18782864
  Homologues of bifunctional aspartokinase/homoserine dehydrogenase (LOC_OS08G25390.1) = any of LOC18777206, LOC18767698
Leads to: step 2
Leads on, in another pathway, to: aspartate-semialdehyde dehydrogenase plastidic

Reaction 2: aspartate-semialdehyde dehydrogenase
Reaction: L-aspartyl-4-phosphate + NADPH + H+ => L-aspartate-semialdehyde + NADP+ + Pi
Location: cytosol
Catalysed by: aspartate-semialdehyde dehydrogenase, aspartate-semialdehyde dehydrogenase (NADP+) activity (EC 1.2.1.11)
Where:
  L-aspartate-semialdehyde = L-aspartic 4-semialdehyde
  aspartate-semialdehyde dehydrogenase = any of LOC18767288, LOC18790198
Leads to: step 3
Leads on, in another pathway, to: homoserine dehydrogenase

Reaction 3: dihydrodipicolinate synthase
Reaction: L-aspartate-semialdehyde + PYR => L-2,3-dihydrodipicolinate + 2 H2O
Location: cytosol
Catalysed by: LOC18785469, 4-hydroxy-tetrahydrodipicolinate synthase activity (EC 4.3.3.7)
Where:
  PYR = pyruvate
  L-2,3-dihydrodipicolinate = (S)-2,3-dihydrodipicolinic acid
Leads to: step 4
Leads on, in another pathway, to: dihydrodipicolinate reductase plastidic

Reaction 4: dihydrodipicolinate reductase
Reaction: L-2,3-dihydrodipicolinate + NAD(P)H + H+ => tetrahydrodipicolinate + NAD(P)+
Location: cytosol
Catalysed by: dihydrodipicolinate reductase, 4-hydroxy-tetrahydrodipicolinate reductase activity (EC 1.17.1.8)
Where:
  NAD(P)H = any of NADH, NADPH
  tetrahydrodipicolinate = (S)-2,3,4,5-tetrahydrodipicolinate(2-)
  NAD(P)+ = any of NAD+, NADP+
  dihydrodipicolinate reductase = any of LOC18784840, LOC18767288, Homologues of dihydrodipicolinate reductase (LOC_OS02G24020.1), LOC18768363, Homologues of glyceraldehyde-3-phosphate dehydrogenase (LOC_OS04G40950.1), LOC18781433, Homologues of glyceraldehyde-3-phosphate dehydrogenase (LOC_OS08G03290.1)
  Homologues of dihydrodipicolinate reductase (LOC_OS02G24020.1) = any of LOC18773416, LOC18769021
  Homologues of glyceraldehyde-3-phosphate dehydrogenase (LOC_OS04G40950.1) = any of LOC18778082, LOC18782104, LOC18788518
  Homologues of glyceraldehyde-3-phosphate dehydrogenase (LOC_OS08G03290.1) = any of LOC18778082, LOC18782104, LOC18788518
Leads on, in another pathway, to: diaminopimelate aminotransferase plastidic

Reaction 5: diaminopimelate decarboxylase
Reaction: meso-diaminopimelate => CO2 + L-Lys
Location: cytosol
Catalysed by: LOC18767254, diaminopimelate decarboxylase activity (EC 4.1.1.20)
Where:
  meso-diaminopimelate = meso-2,6-diaminopimelic acid
  L-Lys = L-lysinium(1+)

Members (16): LOC18767254, LOC18767288, LOC18767698, LOC18768363, LOC18769021, LOC18773416, LOC18777206, LOC18778082, LOC18781433, LOC18782104, LOC18782864, LOC18784840, LOC18785469, LOC18788518, LOC18790198, LOC18792572

These steps make up the pathway: Lysine biosynthesis II
Plant Reactome R-PPE-1119283; GO: obsolete L-lysine biosynthetic process via diaminopimelate and L-2-acetamido-6-oxoheptanedioate (GO:0033360)

Parent pathway: Amino acid biosynthesis